Organism: Nicotiana sylvestris. Proteins placed by automatic annotation (unreviewed entries).

Member: gamma-glutamyltransferase (EC 2.3.2.2); glutathione gamma-glutamate hydrolase (EC 3.4.19.13). Genes: LOC104210077 (A0A1U7ULV2)
  an N-terminal (5-L-glutamyl)-[peptide] + an alpha-amino acid = 5-L-glutamyl amino acid + an N-terminal L-alpha-aminoacyl-[peptide] [RHEA:23904]
  glutathione + H2O = L-cysteinylglycine + L-glutamate [RHEA:28807]
  an S-substituted glutathione + H2O = an S-substituted L-cysteinylglycine + L-glutamate [RHEA:59468]
Member: glutathione gamma-glutamate hydrolase (EC 3.4.19.13); gamma-glutamyltransferase (EC 2.3.2.2). Genes: LOC104217555 (A0A1U7VUP5)
  glutathione + H2O = L-cysteinylglycine + L-glutamate [RHEA:28807]
  an S-substituted glutathione + H2O = an S-substituted L-cysteinylglycine + L-glutamate [RHEA:59468]
  an N-terminal (5-L-glutamyl)-[peptide] + an alpha-amino acid = 5-L-glutamyl amino acid + an N-terminal L-alpha-aminoacyl-[peptide] [RHEA:23904]

Pathway: glutathione metabolism (sulfur metabolism) in Nicotiana sylvestris.
